# Cell cycle organisation > mitosis and meiosis > meiotic recombination > meiotic double strand break processing > MRE11-RAD50-NBS1 (MRN) complex

Organism: Malus domestica
Source: MapMan bin assignment (PLAZA 5.0)

Cell cycle organisation > mitosis and meiosis > meiotic recombination > meiotic double strand break processing > MRE11-RAD50-NBS1 (MRN) complex > component MRE11 (2):
MD11G1235900, MD03G1218100

Cell cycle organisation > mitosis and meiosis > meiotic recombination > meiotic double strand break processing > MRE11-RAD50-NBS1 (MRN) complex > component RAD50 (1):
- MD05G1230300

Cell cycle organisation > mitosis and meiosis > meiotic recombination > meiotic double strand break processing > MRE11-RAD50-NBS1 (MRN) complex > component NBS1 (1):
- MD09G1187400

Identifier: 13.3.5.3.1
Parent bin: Cell cycle organisation > mitosis and meiosis > meiotic recombination > meiotic double strand break processing
Child terms with annotated genes: Cell cycle organisation > mitosis and meiosis > meiotic recombination > meiotic double strand break processing > MRE11-RAD50-NBS1 (MRN) complex > component MRE11 (2); Cell cycle organisation > mitosis and meiosis > meiotic recombination > meiotic double strand break processing > MRE11-RAD50-NBS1 (MRN) complex > component RAD50 (1); Cell cycle organisation > mitosis and meiosis > meiotic recombination > meiotic double strand break processing > MRE11-RAD50-NBS1 (MRN) complex > component NBS1 (1)
